Alpha-ribazole biosynthesis in Acinetobacter haemolyticus CIP 64.3 = MTCC 9819

Class: Nucleoside biosynthesis. Proteins placed by automatic annotation (unreviewed entries).

Sub-pathway: alpha-ribazole from 5,6-dimethylbenzimidazole
Step 1 of 2: nicotinate-nucleotide--dimethylbenzimidazole phosphoribosyltransferase (EC 2.4.2.21). Genes: cobT (F927_01270, N9GMS3)
  5,6-dimethylbenzimidazole + nicotinate beta-D-ribonucleotide = alpha-ribazole 5'-phosphate + nicotinate + H(+) [RHEA:11196]
